# Nonribosomal peptide structures - Comamonas kerstersii
KEGG pathway cke01054
Organism: Comamonas kerstersii (Prokaryotes > Bacteria > Betaproteobacteria > Comamonas)
Genes are placed on KEGG's reference pathway by orthology. The organism may not use every step.
Class: Metabolism > Metabolism of terpenoids and polyketides

Genes:
- B5M06_05370: aspartate racemase [K01779; EC 5.1.1.13]
